# Amino acid metabolism > biosynthesis > shikimate family > tryptophan > tryptophan synthase heterodimer > subunit alpha

Organism: Helianthus annuus
Source: MapMan bin assignment (PLAZA 5.0)

Genes assigned to this bin (1):
- HanXRQChr01g0006881

Identifier: 4.1.5.3.5.1
Parent bin: Amino acid metabolism > biosynthesis > shikimate family > tryptophan > tryptophan synthase heterodimer
